Protein biosynthesis > ribosome biogenesis > large ribosomal subunit (LSU) > LSU proteome > component RPL40
Oropetium thomaeum, MapMan bin assignment (PLAZA 5.0)

Identifier: 17.1.2.1.43
Parent bin: Protein biosynthesis > ribosome biogenesis > large ribosomal subunit (LSU) > LSU proteome

Genes assigned to this bin (6):
Ot_Chr2_gn32163, Ot_Chr2_gn32986, Ot_Chr2_gn32987, Ot_Chr2_gn33081, Ot_Chr4_g06335, Ot_Chr7_gn38147
